Regulon: Manes.01G085200 targets (part 1 of 2)
Species: Manihot esculenta
Database: PlantRegMap
Method: promoter scan with the factor's binding motif, no further support

Genes with the motif in their promoter (2444):
Manes.01G002300, Manes.01G004200, Manes.01G004400, Manes.01G005000, Manes.01G007500, Manes.01G008100, Manes.01G010400, Manes.01G012800, Manes.01G013200, Manes.01G013300, Manes.01G015200, Manes.01G015400, Manes.01G015700, Manes.01G017500, Manes.01G017900, Manes.01G018000, Manes.01G019400, Manes.01G020000, Manes.01G020800, Manes.01G025000, Manes.01G025600, Manes.01G027100, Manes.01G028100, Manes.01G029400, Manes.01G029700,
Manes.01G029800, Manes.01G030000, Manes.01G031200, Manes.01G031300, Manes.01G031500, Manes.01G031600, Manes.01G031900, Manes.01G033400, Manes.01G033600, Manes.01G033900, Manes.01G034600, Manes.01G035000, Manes.01G036700, Manes.01G037200, Manes.01G037300, Manes.01G037600, Manes.01G040200, Manes.01G040800, Manes.01G043400, Manes.01G045900, Manes.01G051500, Manes.01G052500, Manes.01G055100, Manes.01G055300, Manes.01G056800,
Manes.01G059300, Manes.01G061800, Manes.01G064200, Manes.01G065900, Manes.01G070300, Manes.01G071400, Manes.01G071500, Manes.01G072100, Manes.01G073400, Manes.01G074600, Manes.01G075900, Manes.01G077300, Manes.01G077500, Manes.01G078300, Manes.01G078400, Manes.01G080200, Manes.01G080600, Manes.01G080800, Manes.01G082800, Manes.01G084000, Manes.01G084500, Manes.01G084700, Manes.01G088400, Manes.01G089600, Manes.01G090900,
Manes.01G091900, Manes.01G092400, Manes.01G092500, Manes.01G092900, Manes.01G093100, Manes.01G093400, Manes.01G093800, Manes.01G094100, Manes.01G094500, Manes.01G095100, Manes.01G095600, Manes.01G099100, Manes.01G099300, Manes.01G099900, Manes.01G102000, Manes.01G104700, Manes.01G105700, Manes.01G109500, Manes.01G111800, Manes.01G113200, Manes.01G114100, Manes.01G114800, Manes.01G116000, Manes.01G121300, Manes.01G121700,
Manes.01G122400, Manes.01G122600, Manes.01G124100, Manes.01G124200, Manes.01G127200, Manes.01G128400, Manes.01G129000, Manes.01G131800, Manes.01G133200, Manes.01G143100, Manes.01G146000, Manes.01G146900, Manes.01G148000, Manes.01G148100, Manes.01G150300, Manes.01G152100, Manes.01G152900, Manes.01G153300, Manes.01G153800, Manes.01G153900, Manes.01G154500, Manes.01G157900, Manes.01G158200, Manes.01G160700, Manes.01G161500,
Manes.01G162100, Manes.01G162800, Manes.01G164000, Manes.01G164100, Manes.01G164200, Manes.01G167900, Manes.01G170800, Manes.01G172800, Manes.01G174600, Manes.01G174700, Manes.01G175300, Manes.01G175400, Manes.01G177100, Manes.01G177300, Manes.01G177400, Manes.01G177900, Manes.01G178200, Manes.01G181200, Manes.01G181300, Manes.01G182700, Manes.01G183700, Manes.01G184400, Manes.01G185000, Manes.01G185900, Manes.01G186900,
Manes.01G187700, Manes.01G188700, Manes.01G189000, Manes.01G189400, Manes.01G192400, Manes.01G192600, Manes.01G193400, Manes.01G194100, Manes.01G196900, Manes.01G198300, Manes.01G199900, Manes.01G202300, Manes.01G202700, Manes.01G203300, Manes.01G203400, Manes.01G204000, Manes.01G205200, Manes.01G208600, Manes.01G208900, Manes.01G210600, Manes.01G210700, Manes.01G210800, Manes.01G213400, Manes.01G214500, Manes.01G214800,
Manes.01G215000, Manes.01G216100, Manes.01G216900, Manes.01G217100, Manes.01G217500, Manes.01G219800, Manes.01G219900, Manes.01G222600, Manes.01G223500, Manes.01G225900, Manes.01G227500, Manes.01G227900, Manes.01G228300, Manes.01G229100, Manes.01G229200, Manes.01G229300, Manes.01G230100, Manes.01G231600, Manes.01G231800, Manes.01G231900, Manes.01G232100, Manes.01G234200, Manes.01G234900, Manes.01G235700, Manes.01G236200,
Manes.01G237700, Manes.01G239500, Manes.01G240700, Manes.01G241400, Manes.01G241700, Manes.01G246500, Manes.01G248500, Manes.01G249600, Manes.01G250900, Manes.01G251600, Manes.01G252400, Manes.01G253000, Manes.01G255200, Manes.01G255300, Manes.01G256300, Manes.01G256400, Manes.01G258100, Manes.01G258400, Manes.01G259100, Manes.01G263400, Manes.01G263700, Manes.01G264000, Manes.01G265800, Manes.01G266200, Manes.01G267300,
Manes.01G267900, Manes.01G268100, Manes.01G268300, Manes.01G268600, Manes.01G270800, Manes.01G273200, Manes.01G273500, Manes.01G274100, Manes.02G002900, Manes.02G003000, Manes.02G004000, Manes.02G004200, Manes.02G007300, Manes.02G007400, Manes.02G011000, Manes.02G013800, Manes.02G014000, Manes.02G015200, Manes.02G017400, Manes.02G018500, Manes.02G019600, Manes.02G022500, Manes.02G025500, Manes.02G028100, Manes.02G032100,
Manes.02G034500, Manes.02G036100, Manes.02G036400, Manes.02G037000, Manes.02G037200, Manes.02G045100, Manes.02G050100, Manes.02G052500, Manes.02G052600, Manes.02G053700, Manes.02G054800, Manes.02G056300, Manes.02G056900, Manes.02G057700, Manes.02G058600, Manes.02G060600, Manes.02G062700, Manes.02G062800, Manes.02G063200, Manes.02G065200, Manes.02G066700, Manes.02G067100, Manes.02G067300, Manes.02G069200, Manes.02G070500,
Manes.02G071100, Manes.02G073400, Manes.02G073900, Manes.02G074600, Manes.02G075000, Manes.02G076600, Manes.02G080100, Manes.02G082000, Manes.02G082300, Manes.02G083900, Manes.02G084000, Manes.02G084300, Manes.02G084900, Manes.02G086000, Manes.02G090000, Manes.02G090900, Manes.02G091000, Manes.02G091100, Manes.02G092800, Manes.02G093400, Manes.02G094500, Manes.02G095200, Manes.02G095500, Manes.02G101500, Manes.02G102900,
Manes.02G103100, Manes.02G106400, Manes.02G107800, Manes.02G110200, Manes.02G113000, Manes.02G113100, Manes.02G115900, Manes.02G116000, Manes.02G116100, Manes.02G116200, Manes.02G117600, Manes.02G118300, Manes.02G120300, Manes.02G120400, Manes.02G121100, Manes.02G122000, Manes.02G123200, Manes.02G125300, Manes.02G125900, Manes.02G127100, Manes.02G130400, Manes.02G135600, Manes.02G136900, Manes.02G137000, Manes.02G138800,
Manes.02G141100, Manes.02G141500, Manes.02G144000, Manes.02G144800, Manes.02G144900, Manes.02G146200, Manes.02G146400, Manes.02G147700, Manes.02G153000, Manes.02G154600, Manes.02G155000, Manes.02G155900, Manes.02G161800, Manes.02G164000, Manes.02G164500, Manes.02G165300, Manes.02G165500, Manes.02G166400, Manes.02G167900, Manes.02G168900, Manes.02G169500, Manes.02G169700, Manes.02G171200, Manes.02G171900, Manes.02G172800,
Manes.02G174400, Manes.02G174800, Manes.02G174900, Manes.02G178000, Manes.02G179800, Manes.02G180400, Manes.02G180700, Manes.02G183200, Manes.02G183400, Manes.02G186100, Manes.02G186800, Manes.02G188300, Manes.02G188600, Manes.02G189500, Manes.02G189600, Manes.02G191000, Manes.02G191400, Manes.02G192300, Manes.02G192700, Manes.02G193600, Manes.02G193700, Manes.02G193800, Manes.02G194700, Manes.02G197000, Manes.02G198100,
Manes.02G198600, Manes.02G200400, Manes.02G201300, Manes.02G201400, Manes.02G202800, Manes.02G203200, Manes.02G204000, Manes.02G207000, Manes.02G207800, Manes.02G208200, Manes.02G209900, Manes.02G211300, Manes.02G212400, Manes.02G213000, Manes.02G214000, Manes.02G214300, Manes.02G215400, Manes.02G216700, Manes.02G219400, Manes.02G219500, Manes.02G221600, Manes.02G222900, Manes.02G223200, Manes.02G226100, Manes.02G226400,
Manes.02G226600, Manes.02G226700, Manes.02G227100, Manes.03G000900, Manes.03G002100, Manes.03G002300, Manes.03G003200, Manes.03G004000, Manes.03G004600, Manes.03G005600, Manes.03G007200, Manes.03G008800, Manes.03G012700, Manes.03G014200, Manes.03G015000, Manes.03G015700, Manes.03G016000, Manes.03G016400, Manes.03G016500, Manes.03G016900, Manes.03G018100, Manes.03G018400, Manes.03G018500, Manes.03G020000, Manes.03G020800,
Manes.03G024300, Manes.03G025100, Manes.03G026600, Manes.03G027300, Manes.03G028400, Manes.03G030400, Manes.03G031500, Manes.03G033800, Manes.03G034000, Manes.03G035900, Manes.03G036000, Manes.03G037400, Manes.03G037800, Manes.03G038000, Manes.03G039000, Manes.03G039700, Manes.03G040500, Manes.03G040700, Manes.03G040900, Manes.03G042000, Manes.03G042500, Manes.03G042700, Manes.03G042900, Manes.03G043600, Manes.03G044500,
Manes.03G045800, Manes.03G047900, Manes.03G051800, Manes.03G053500, Manes.03G055900, Manes.03G057100, Manes.03G057500, Manes.03G058500, Manes.03G059100, Manes.03G059600, Manes.03G061000, Manes.03G062600, Manes.03G063700, Manes.03G064500, Manes.03G067800, Manes.03G069900, Manes.03G070100, Manes.03G071200, Manes.03G071400, Manes.03G071900, Manes.03G080300, Manes.03G080500, Manes.03G085700, Manes.03G086300, Manes.03G086800,
Manes.03G087800, Manes.03G088400, Manes.03G091000, Manes.03G091600, Manes.03G096800, Manes.03G097400, Manes.03G097900, Manes.03G098900, Manes.03G100100, Manes.03G102600, Manes.03G103100, Manes.03G104200, Manes.03G104600, Manes.03G105000, Manes.03G105100, Manes.03G108300, Manes.03G110000, Manes.03G110700, Manes.03G110800, Manes.03G110900, Manes.03G111700, Manes.03G113100, Manes.03G113900, Manes.03G114700, Manes.03G116100,
Manes.03G117000, Manes.03G117400, Manes.03G117600, Manes.03G117800, Manes.03G120400, Manes.03G123600, Manes.03G126400, Manes.03G130300, Manes.03G130600, Manes.03G130900, Manes.03G131000, Manes.03G131800, Manes.03G132600, Manes.03G134300, Manes.03G135500, Manes.03G136800, Manes.03G137200, Manes.03G139100, Manes.03G139600, Manes.03G140500, Manes.03G142600, Manes.03G142900, Manes.03G143500, Manes.03G143900, Manes.03G144000,
Manes.03G145900, Manes.03G146000, Manes.03G147600, Manes.03G148100, Manes.03G148400, Manes.03G148800, Manes.03G149200, Manes.03G151200, Manes.03G151500, Manes.03G152900, Manes.03G154900, Manes.03G156600, Manes.03G158100, Manes.03G158600, Manes.03G159000, Manes.03G159600, Manes.03G161900, Manes.03G167700, Manes.03G168200, Manes.03G170300, Manes.03G171400, Manes.03G172500, Manes.03G173500, Manes.03G175100, Manes.03G175500,
Manes.03G176100, Manes.03G178000, Manes.03G180000, Manes.03G180400, Manes.03G180700, Manes.03G180800, Manes.03G180900, Manes.03G185400, Manes.03G187200, Manes.03G187400, Manes.03G187900, Manes.03G188100, Manes.03G189500, Manes.03G190800, Manes.03G191700, Manes.03G194900, Manes.03G196200, Manes.03G197900, Manes.03G201500, Manes.03G202700, Manes.03G210000, Manes.03G210300, Manes.03G211200, Manes.03G212100, Manes.03G212600,
Manes.04G001500, Manes.04G004900, Manes.04G009300, Manes.04G010100, Manes.04G010600, Manes.04G010700, Manes.04G012100, Manes.04G014700, Manes.04G015400, Manes.04G015900, Manes.04G019000, Manes.04G020000, Manes.04G020900, Manes.04G023500, Manes.04G024000, Manes.04G024500, Manes.04G025100, Manes.04G025400, Manes.04G027800, Manes.04G028700, Manes.04G029800, Manes.04G030700, Manes.04G031100, Manes.04G034000, Manes.04G034700,
Manes.04G034800, Manes.04G035800, Manes.04G036500, Manes.04G040600, Manes.04G041700, Manes.04G041800, Manes.04G043600, Manes.04G043800, Manes.04G044700, Manes.04G047200, Manes.04G049900, Manes.04G050000, Manes.04G051000, Manes.04G054900, Manes.04G055500, Manes.04G057300, Manes.04G058700, Manes.04G059200, Manes.04G061200, Manes.04G061300, Manes.04G062800, Manes.04G065000, Manes.04G068100, Manes.04G072100, Manes.04G072400,
Manes.04G073200, Manes.04G074800, Manes.04G075200, Manes.04G076900, Manes.04G077300, Manes.04G078700, Manes.04G084900, Manes.04G085000, Manes.04G085700, Manes.04G085900, Manes.04G086200, Manes.04G087600, Manes.04G087900, Manes.04G094600, Manes.04G096400, Manes.04G097300, Manes.04G099100, Manes.04G099300, Manes.04G099400, Manes.04G101000, Manes.04G103500, Manes.04G103900, Manes.04G104200, Manes.04G105900, Manes.04G106200,
Manes.04G106300, Manes.04G106900, Manes.04G107000, Manes.04G108800, Manes.04G110600, Manes.04G112200, Manes.04G113700, Manes.04G114900, Manes.04G116700, Manes.04G116800, Manes.04G117500, Manes.04G123800, Manes.04G126200, Manes.04G126700, Manes.04G129000, Manes.04G135200, Manes.04G136400, Manes.04G137600, Manes.04G139500, Manes.04G140500, Manes.04G142500, Manes.04G142600, Manes.04G144100, Manes.04G144200, Manes.04G144700,
Manes.04G146600, Manes.04G147900, Manes.04G148100, Manes.04G149800, Manes.04G153400, Manes.04G154600, Manes.04G157300, Manes.04G157800, Manes.04G159400, Manes.04G159700, Manes.04G160100, Manes.04G162700, Manes.04G163700, Manes.04G165700, Manes.04G166000, Manes.05G000900, Manes.05G002800, Manes.05G003300, Manes.05G005100, Manes.05G010400, Manes.05G011200, Manes.05G011300, Manes.05G011400, Manes.05G013900, Manes.05G014300,
Manes.05G016100, Manes.05G016600, Manes.05G017000, Manes.05G017500, Manes.05G019300, Manes.05G020900, Manes.05G024600, Manes.05G025100, Manes.05G025800, Manes.05G026300, Manes.05G027000, Manes.05G028700, Manes.05G030100, Manes.05G030200, Manes.05G031000, Manes.05G031700, Manes.05G031800, Manes.05G033300, Manes.05G033500, Manes.05G038300, Manes.05G040400, Manes.05G042000, Manes.05G043800, Manes.05G044500, Manes.05G044700,
Manes.05G048100, Manes.05G049400, Manes.05G049900, Manes.05G050100, Manes.05G050300, Manes.05G051300, Manes.05G052200, Manes.05G052600, Manes.05G053900, Manes.05G054900, Manes.05G055200, Manes.05G056800, Manes.05G057500, Manes.05G060300, Manes.05G061300, Manes.05G061800, Manes.05G062500, Manes.05G063200, Manes.05G063900, Manes.05G064900, Manes.05G065100, Manes.05G067800, Manes.05G067900, Manes.05G068400, Manes.05G068800,
Manes.05G070400, Manes.05G070900, Manes.05G073000, Manes.05G075600, Manes.05G076700, Manes.05G077300, Manes.05G077500, Manes.05G077900, Manes.05G078400, Manes.05G080200, Manes.05G081200, Manes.05G082200, Manes.05G082400, Manes.05G084000, Manes.05G086100, Manes.05G086300, Manes.05G088000, Manes.05G088700, Manes.05G089200, Manes.05G089500, Manes.05G089800, Manes.05G090300, Manes.05G092400, Manes.05G093200, Manes.05G096200,
Manes.05G099200, Manes.05G100100, Manes.05G100800, Manes.05G101200, Manes.05G103400, Manes.05G103500, Manes.05G103600, Manes.05G105600, Manes.05G106900, Manes.05G107000, Manes.05G108300, Manes.05G110200, Manes.05G110600, Manes.05G113300, Manes.05G113400, Manes.05G113500, Manes.05G114100, Manes.05G116400, Manes.05G116500, Manes.05G117600, Manes.05G120100, Manes.05G120700, Manes.05G124600, Manes.05G125800, Manes.05G125900,
Manes.05G127200, Manes.05G127900, Manes.05G128400, Manes.05G128800, Manes.05G129000, Manes.05G130300, Manes.05G130400, Manes.05G132700, Manes.05G132900, Manes.05G135600, Manes.05G140300, Manes.05G142800, Manes.05G142900, Manes.05G143100, Manes.05G143500, Manes.05G145100, Manes.05G148100, Manes.05G149200, Manes.05G150300, Manes.05G153800, Manes.05G157800, Manes.05G159000, Manes.05G159400, Manes.05G159700, Manes.05G162800,
Manes.05G163100, Manes.05G164800, Manes.05G165400, Manes.05G165900, Manes.05G166600, Manes.05G167000, Manes.05G167700, Manes.05G169500, Manes.05G169600, Manes.05G169900, Manes.05G171700, Manes.05G172200, Manes.05G176900, Manes.05G177200, Manes.05G178200, Manes.05G178300, Manes.05G178400, Manes.05G179600, Manes.05G179700, Manes.05G179800, Manes.05G181900, Manes.05G184100, Manes.05G185400, Manes.05G185600, Manes.05G185800,
Manes.05G186600, Manes.05G188900, Manes.05G190300, Manes.05G191800, Manes.05G194700, Manes.05G196100, Manes.05G196200, Manes.05G197400, Manes.05G202300, Manes.05G203500, Manes.05G203800, Manes.05G204400, Manes.05G205600, Manes.06G006400, Manes.06G007600, Manes.06G014900, Manes.06G015000, Manes.06G017600, Manes.06G019200, Manes.06G019600, Manes.06G020200, Manes.06G020900, Manes.06G021100, Manes.06G021200, Manes.06G021900,
Manes.06G023800, Manes.06G025500, Manes.06G026800, Manes.06G027500, Manes.06G030500, Manes.06G035100, Manes.06G039700, Manes.06G041500, Manes.06G041600, Manes.06G046100, Manes.06G048200, Manes.06G048700, Manes.06G050800, Manes.06G052400, Manes.06G053300, Manes.06G054100, Manes.06G054600, Manes.06G055500, Manes.06G059500, Manes.06G060400, Manes.06G062700, Manes.06G063200, Manes.06G065200, Manes.06G067400, Manes.06G067600,
Manes.06G067900, Manes.06G068500, Manes.06G068700, Manes.06G069000, Manes.06G070600, Manes.06G071100, Manes.06G071200, Manes.06G071700, Manes.06G071800, Manes.06G072300, Manes.06G072800, Manes.06G073400, Manes.06G074200, Manes.06G074700, Manes.06G075800, Manes.06G076800, Manes.06G078900, Manes.06G081100, Manes.06G081200, Manes.06G082700, Manes.06G083700, Manes.06G083900, Manes.06G084200, Manes.06G084800, Manes.06G085500,
Manes.06G089600, Manes.06G090200, Manes.06G090300, Manes.06G090800, Manes.06G091200, Manes.06G091900, Manes.06G092400, Manes.06G097300, Manes.06G097800, Manes.06G098500, Manes.06G104100, Manes.06G108600, Manes.06G110800, Manes.06G110900, Manes.06G111900, Manes.06G112000, Manes.06G113600, Manes.06G115500, Manes.06G117900, Manes.06G119200, Manes.06G120800, Manes.06G120900, Manes.06G121500, Manes.06G121800, Manes.06G122000,
Manes.06G122900, Manes.06G123000, Manes.06G123300, Manes.06G127100, Manes.06G128000, Manes.06G128300, Manes.06G129400, Manes.06G130700, Manes.06G131000, Manes.06G133700, Manes.06G135000, Manes.06G138100, Manes.06G138300, Manes.06G139300, Manes.06G141400, Manes.06G143200, Manes.06G145600, Manes.06G146800, Manes.06G147500, Manes.06G148400, Manes.06G148700, Manes.06G151800, Manes.06G152200, Manes.06G153300, Manes.06G153500,
Manes.06G154000, Manes.06G155500, Manes.06G156200, Manes.06G156300, Manes.06G156800, Manes.06G160600, Manes.06G161300, Manes.06G163500, Manes.06G163600, Manes.06G164400, Manes.06G166600, Manes.06G167800, Manes.06G168600, Manes.06G169100, Manes.06G169500, Manes.06G172100, Manes.06G172400, Manes.06G172500, Manes.06G174200, Manes.06G174300, Manes.06G174800, Manes.06G175700, Manes.06G177600, Manes.06G177900, Manes.06G178000,
Manes.06G178100, Manes.07G003900, Manes.07G005400, Manes.07G005800, Manes.07G007100, Manes.07G009100, Manes.07G010100, Manes.07G010400, Manes.07G010900, Manes.07G011100, Manes.07G011800, Manes.07G012800, Manes.07G013300, Manes.07G014000, Manes.07G015300, Manes.07G018900, Manes.07G019600, Manes.07G021400, Manes.07G023000, Manes.07G023400, Manes.07G024000, Manes.07G024100, Manes.07G024300, Manes.07G024400, Manes.07G028000,
Manes.07G028200, Manes.07G031200, Manes.07G031800, Manes.07G033800, Manes.07G034000, Manes.07G035700, Manes.07G038300, Manes.07G042000, Manes.07G046500, Manes.07G046600, Manes.07G046900, Manes.07G049200, Manes.07G049800, Manes.07G051800, Manes.07G054900, Manes.07G056100, Manes.07G056400, Manes.07G060800, Manes.07G061900, Manes.07G062700, Manes.07G062800, Manes.07G066300, Manes.07G068900, Manes.07G069100, Manes.07G069300,
Manes.07G074600, Manes.07G075500, Manes.07G076900, Manes.07G080900, Manes.07G081400, Manes.07G082700, Manes.07G088000, Manes.07G090900, Manes.07G093400, Manes.07G093900, Manes.07G095100, Manes.07G099600, Manes.07G100500, Manes.07G101400, Manes.07G101900, Manes.07G102200, Manes.07G104400, Manes.07G106700, Manes.07G112200, Manes.07G113000, Manes.07G113500, Manes.07G114800, Manes.07G114900, Manes.07G117500, Manes.07G120000,
Manes.07G121600, Manes.07G123100, Manes.07G129600, Manes.07G130500, Manes.07G130700, Manes.07G131300, Manes.07G132400, Manes.07G132900, Manes.07G133500, Manes.07G134800, Manes.07G138700, Manes.07G139400, Manes.07G140800, Manes.08G000500, Manes.08G001800, Manes.08G002500, Manes.08G003300, Manes.08G004800, Manes.08G005100, Manes.08G006700, Manes.08G007500, Manes.08G010000, Manes.08G013300, Manes.08G015400, Manes.08G016000,
Manes.08G018900, Manes.08G020000, Manes.08G022500, Manes.08G022600, Manes.08G023100, Manes.08G023900, Manes.08G024400, Manes.08G028600, Manes.08G030000, Manes.08G032300, Manes.08G033000, Manes.08G033200, Manes.08G033500, Manes.08G035600, Manes.08G036300, Manes.08G038100, Manes.08G041500, Manes.08G045700, Manes.08G049900, Manes.08G053100, Manes.08G053300, Manes.08G053600, Manes.08G053700, Manes.08G056000, Manes.08G058900,
Manes.08G059000, Manes.08G059200, Manes.08G059700, Manes.08G059900, Manes.08G061700, Manes.08G062200, Manes.08G065800, Manes.08G067700, Manes.08G068900, Manes.08G070700, Manes.08G071800, Manes.08G072300, Manes.08G072700, Manes.08G073400, Manes.08G074500, Manes.08G075000, Manes.08G077400, Manes.08G077900, Manes.08G078400, Manes.08G080400, Manes.08G081700, Manes.08G083400, Manes.08G083500, Manes.08G087900, Manes.08G088400,
Manes.08G089900, Manes.08G091200, Manes.08G092700, Manes.08G093000, Manes.08G093400, Manes.08G098200, Manes.08G098500, Manes.08G098600, Manes.08G098800, Manes.08G099800, Manes.08G100000, Manes.08G102500, Manes.08G104200, Manes.08G104700, Manes.08G105100, Manes.08G105800, Manes.08G106200, Manes.08G107600, Manes.08G108800, Manes.08G109300, Manes.08G110700, Manes.08G111300, Manes.08G112500, Manes.08G117700, Manes.08G118500,
Manes.08G120500, Manes.08G123700, Manes.08G132200, Manes.08G136100, Manes.08G138000, Manes.08G138600, Manes.08G138700, Manes.08G139600, Manes.08G140300, Manes.08G141800, Manes.08G143400, Manes.08G143900, Manes.08G144600, Manes.08G144900, Manes.08G145100, Manes.08G146300, Manes.08G148900, Manes.08G150500, Manes.08G151000, Manes.08G154000, Manes.08G154800, Manes.08G155600, Manes.08G155800, Manes.08G156600, Manes.08G158000,
Manes.08G158100, Manes.08G158600, Manes.08G160600, Manes.08G161700, Manes.08G162000, Manes.08G162300, Manes.08G165600, Manes.08G165800, Manes.08G166500, Manes.08G166900, Manes.08G167300, Manes.08G168100, Manes.08G169700, Manes.08G170100, Manes.08G170400, Manes.08G172100, Manes.08G173400, Manes.08G173500, Manes.08G173900, Manes.08G174400, Manes.09G002000, Manes.09G002200, Manes.09G006000, Manes.09G008300, Manes.09G008500
